Organism: Trifolium pratense
Source: MapMan bin assignment (PLAZA 5.0)

Genes assigned to this bin (14):
TPR.G12755 TPR.G13081 TPR.G15174 TPR.G16459 TPR.G21589 TPR.G26734 TPR.G2708 TPR.G28075 TPR.G29162 TPR.G29767 TPR.G38217 TPR.G38452 TPR.G40216 TPR.G4765

MapMan bin: External stimuli response > light > UV-A/blue light > cryptochrome-mediated photoperception > transcriptional regulator (CIB)
Identifier: 26.1.2.1.2
Parent bin: External stimuli response > light > UV-A/blue light > cryptochrome-mediated photoperception
